Francisella tularensis subsp. mediasiatica 2023 Sample 537
==========================================================

Carbohydrate-active enzymes of this genome, by CAZy family (locus or protein name [GenBank protein]).
Taxonomy ID: 135248
Lineage: cellular organisms; Bacteria; Pseudomonadati; Pseudomonadota; Gammaproteobacteria; Thiotrichales; Francisellaceae; Francisella; Francisella tularensis
Glycoside Hydrolases (GH) in 25 proteins; GlycosylTransferases (GT) in 20 proteins; Carbohydrate Esterases (CE) in 2 proteins; Carbohydrate-Binding Modules (CBM) in 7 proteins

GH3
  Q1H03_08785 [WKL72268.1]
  Q1H03_05645 [WKL71769.1]
GH18
  Q1H03_04145 [WKL73122.1]
  Q1H03_05270 (fragment) [WKL71708.1]
GH18+CBM5+CBM5
  Q1H03_01625 [WKL72707.1]
GH20
  Q1H03_07585 (fragment) [WKL72071.1]
GH23
  Q1H03_06905 [WKL71962.1]
GH31
  Q1H03_08980 (fragment) [WKL72300.1]
  Q1H03_08985 (fragment) [WKL72301.1]
  Q1H03_08975 (fragment) [WKL72299.1]
GH32
  Q1H03_04815 [WKL71638.1]
GH33
  Q1H03_06900 [WKL71961.1]
GH37
  Q1H03_07465 (fragment) [WKL73272.1]
  Q1H03_07460 (fragment) [WKL73271.1]
  Q1H03_07470 (fragment) [WKL72052.1]
GH42
  Q1H03_07055 (fragment) [WKL71985.1]
GH73
  Q1H03_00210 [WKL72477.1]
  Q1H03_09095 [WKL72321.1]
GH77
  Q1H03_07005 (MalQ) [WKL73268.1]
GH102
  Q1H03_09770 [WKL72429.1]
GHnc
  Q1H03_08940 [WKL72293.1]
GT2
  Q1H03_02270 [WKL72816.1]
  Q1H03_02050 [WKL72785.1]
  Q1H03_02155 [WKL72800.1]
  Q1H03_05150 [WKL71690.1]
  Q1H03_09645 [WKL72408.1]
  Q1H03_09640 [WKL72407.1]
GT4
  Q1H03_04450 (fragment) [WKL73175.1]
  Q1H03_02315 [WKL72825.1]
  Q1H03_02295 [WKL72821.1]
  Q1H03_09670 [WKL72413.1]
  Q1H03_08660 [WKL72246.1]
  Q1H03_09635 [WKL72406.1]
GT5
  Q1H03_06995 (GlgA) [WKL71977.1]
GT8
  Q1H03_08650 [WKL72244.1]
GT19
  Q1H03_05630 (LpxB) [WKL71766.1]
GT28
  Q1H03_09550 (MurG) [WKL72395.1]
GT30
  Q1H03_05670 (WaaA) [WKL71773.1]
GT35
  Q1H03_07000 [WKL71978.1]
GT119
  Q1H03_02060 (FtsW) [WKL72787.1]
GT121
  Q1H03_08645 [WKL72243.1]
CE9
  Q1H03_08395 (NagA) [WKL72204.1]
CE11
  Q1H03_03190 (LpxC) [WKL72970.1]
CBM5+CBM5+GH18
  Q1H03_05275 (fragment) [WKL71709.1]
CBM48+GH13
  Q1H03_06975 (PulA) [WKL71973.1]
  Q1H03_06980 (GlgB) [WKL71974.1]
CBM73+CBM5
  Q1H03_05585 (fragment) [WKL71757.1]
CBM73+GH18
  Q1H03_03590 [WKL73031.1]